One subsystem of EMBL GEMs Cellulophaga lytica DSM 7489, a genome-scale metabolic model of Cellulophaga lytica DSM 7489: 28 reactions and 24 genes.
The model file names no subsystems; reactions are grouped by the subsystem or pathway that their identifiers have in BiGG, VMH, KEGG or MetaCyc, so a group may be only a fragment of its pathway.

1. Acetylornithine deacetylase, EC 3.5.1.16
   N2-Acetyl-L-ornithine + H2O => Acetate + Ornithine  (cytosol)
   Genes: CELLY_RS04175 [WP_013620408_1]

2. Ornithine carbamoyltransferase, EC 2.1.3.3
   Carbamoyl phosphate + Ornithine <=> L-Citrulline + H+ + Phosphate  (cytosol)
   Genes: CELLY_RS04165 [WP_013620406_1]

3. Argininosuccinate synthase, EC 6.3.4.5
   L-Aspartate + ATP + L-Citrulline => AMP + N(omega)-(L-Arginino)succinate + H+ + Diphosphate  (cytosol)
   Genes: CELLY_RS04145 [WP_013620402_1]

4. Argininosuccinate lyase, EC 4.3.2.1
   N(omega)-(L-Arginino)succinate <=> L-Arginine + Fumarate  (cytosol)
   Genes: argH [WP_013620409_1]

5. Arginine decarboxylase, EC 4.1.1.19
   L-Arginine + H+ => Agmatine + CO2  (cytosol)
   Genes: CELLY_RS10370 [WP_013621629_1]

6. Agmatinase, EC 3.5.3.11
   Agmatine + H2O => Putrescine + Urea  (cytosol)
   Genes: speB [WP_013621630_1]

7. Putrescine Transaminase, EC 2.6.1.82
   2-Oxoglutarate + Putrescine => 4-Aminobutanal + L-Glutamate  (cytosol)
   Genes: CELLY_RS01390 [WP_013619864_1]

8. Aminobutyraldehyde dehydrogenase, EC 1.2.1.3
   4-Aminobutanal + H2O + Nicotinamide adenine dinucleotide => 4-Aminobutanoate + 2 H+ + Nicotinamide adenine dinucleotide - reduced  (cytosol)
   Genes: CELLY_RS08015 [WP_013621164_1]

9. 4-aminobutyrate transaminase, EC 2.6.1.19
   4-Aminobutanoate + 2-Oxoglutarate => L-Glutamate + Succinic semialdehyde  (cytosol)

10. N-acetylglutamate synthase, EC 2.3.1.1
   Acetyl-CoA + L-Glutamate => N-Acetyl-L-glutamate + Coenzyme A + H+  (cytosol)

11. Acetylglutamate kinase, EC 2.7.2.8
   N-Acetyl-L-glutamate + ATP => N-Acetyl-L-glutamyl 5-phosphate + ADP  (cytosol)
   Genes: argB [WP_013620407_1]

12. N-acetyl-g-glutamyl-phosphate reductase, EC 1.2.1.38
   N-Acetyl-L-glutamate 5-semialdehyde + Nicotinamide adenine dinucleotide phosphate + Phosphate <=> N-Acetyl-L-glutamyl 5-phosphate + H+ + Nicotinamide adenine dinucleotide phosphate - reduced  (cytosol)
   Genes: argC [WP_013620403_1]

13. Acetylornithine transaminase, EC 2.6.1.11
   N2-Acetyl-L-ornithine + 2-Oxoglutarate <=> N-Acetyl-L-glutamate 5-semialdehyde + L-Glutamate  (cytosol)
   Genes: CELLY_RS01390 [WP_013619864_1] or CELLY_RS04160 [WP_013620405_1]

14. N-acetylornithine deacetylase
   N-Acetyl-L-glutamate 5-semialdehyde + H2O => Acetate + L-Glutamate 5-semialdehyde  (cytosol)
   Genes: CELLY_RS04175 [WP_013620408_1]

15. L-glutamate 5-semialdehyde dehydratase (spontaneous)
   L-Glutamate 5-semialdehyde => 1-Pyrroline-5-carboxylate + H+ + H2O  (cytosol)
   Genes: none (spontaneous)

16. 1-pyrroline-5-carboxylate dehydrogenase, EC 1.5.1.12
   1-Pyrroline-5-carboxylate + 2 H2O + Nicotinamide adenine dinucleotide => L-Glutamate + H+ + Nicotinamide adenine dinucleotide - reduced  (cytosol)
   Genes: pruA [WP_013620218_1] or CELLY_RS14945 [WP_013622535_1]

17. Glutamate 5-kinase, EC 2.7.2.11
   ATP + L-Glutamate => ADP + L-Glutamate 5-phosphate  (cytosol)
   Genes: proB [WP_013620239_1]

18. Glutamate-5-semialdehyde dehydrogenase, EC 1.2.1.41
   L-Glutamate 5-phosphate + H+ + Nicotinamide adenine dinucleotide phosphate - reduced => L-Glutamate 5-semialdehyde + Nicotinamide adenine dinucleotide phosphate + Phosphate  (cytosol)
   Genes: CELLY_RS03305 [WP_013620240_1]

19. Pyrroline-5-carboxylate reductase, EC 1.5.1.2
   1-Pyrroline-5-carboxylate + 2 H+ + Nicotinamide adenine dinucleotide phosphate - reduced => Nicotinamide adenine dinucleotide phosphate + L-Proline  (cytosol)
   Genes: proC [WP_013620238_1] or proC [WP_013620404_1]

20. Proline dehydrogenase, EC 1.5.99.8
   Flavin adenine dinucleotide oxidized + L-Proline => 1-Pyrroline-5-carboxylate + Flavin adenine dinucleotide reduced + H+  (cytosol)
   Genes: CELLY_RS14945 [WP_013622535_1]

21. Pyrroline-5-carboxylate reductase(nadh), EC 1.5.99.8
   1-Pyrroline-5-carboxylate + 2 H+ + Nicotinamide adenine dinucleotide - reduced => Nicotinamide adenine dinucleotide + L-Proline  (cytosol)
   Genes: proC [WP_013620404_1]

22. Succinate-semialdehyde dehydrogenase (NAD), EC 1.2.1.24
   H2O + Nicotinamide adenine dinucleotide + Succinic semialdehyde => 2 H+ + Nicotinamide adenine dinucleotide - reduced + Succinate  (cytosol)
   Genes: CELLY_RS07955 [WP_013621152_1] or CELLY_RS09060 [WP_013621374_1] or CELLY_RS12475 [WP_013622038_1]

23. Succinate-semialdehyde dehydrogenase (NADP), EC 1.2.1.79
   H2O + Nicotinamide adenine dinucleotide phosphate + Succinic semialdehyde => 2 H+ + Nicotinamide adenine dinucleotide phosphate - reduced + Succinate  (cytosol)
   Genes: CELLY_RS07955 [WP_013621152_1] or CELLY_RS09060 [WP_013621374_1] or CELLY_RS12475 [WP_013622038_1] or CELLY_RS16210 [WP_013622793_1]

24. Ornithine transaminase, EC 2.6.1.13
   2-Oxoglutarate + Ornithine => L-Glutamate + L-Glutamate 5-semialdehyde  (cytosol)
   Genes: CELLY_RS01390 [WP_013619864_1] or CELLY_RS04160 [WP_013620405_1]

25. Aminopeptidase (pro-gly)
   H2O + L-Prolinylglycine => Glycine + L-Proline  (cytosol)
   Genes: CELLY_RS01335 [WP_013619853_1]

26. Carbamoyl-phosphate synthase (glutamine-hydrolysing), EC 6.3.5.5
   2 ATP + L-Glutamine + H2O + Bicarbonate => 2 ADP + Carbamoyl phosphate + L-Glutamate + 2 H+ + Phosphate  (cytosol)
   Genes: carB [WP_013619747_1] or carA [WP_013621739_1] or (carB [WP_013619747_1] and carA [WP_013621739_1])

27. Glutathionylspermidine amidase, EC 3.5.1.-, 3.5.1.78
   Glutathionylspermidine + H2O => Reduced glutathione + Spermidine  (cytosol)
   Genes: CELLY_RS07390 [WP_013621041_1]

28. Glutathionylspermidine synthetase, EC 6.3.1.8, 6.3.1.9
   ATP + Reduced glutathione + Spermidine => ADP + Glutathionylspermidine + H+ + Phosphate  (cytosol)
   Genes: CELLY_RS07390 [WP_013621041_1]

Subsystem: Arginine and proline metabolism